A KEGG organism pathway
Organism: Paraphotobacterium marinum (Prokaryotes > Bacteria > other Gammaproteobacteria > Paraphotobacterium)
Genes are placed on KEGG's reference pathway by orthology. The organism may not use every step.

[Reactions]
* L-Alanine <=> D-Alanine (R00401, EC 5.1.1.1). Catalysed by alanine racemase: alr (CF386_04165).
* D-Alanine => D-Alanyl-D-alanine. ATP + 2 D-Alanine <=> ADP + Orthophosphate + D-Alanyl-D-alanine (R01150, EC 6.3.2.4). Catalysed by D-alanine-D-alanine ligase: CF386_10330.
* L-Aspartate <=> D-Aspartate (R00491, EC 5.1.1.13). Catalysed by aspartate racemase: CF386_08700, CF386_10555.
* D-Glutamate => UDP-N-acetylmuramoyl-L-alanyl-D-glutamate. ATP + UDP-N-acetylmuramoyl-L-alanine + D-Glutamate <=> ADP + Orthophosphate + UDP-N-acetylmuramoyl-L-alanyl-D-glutamate (R02783, EC 6.3.2.9). Catalysed by UDP-N-acetylmuramoylalanine--D-glutamate ligase: CF386_02115.
* L-Glutamate <=> D-Glutamate (R00260, EC 5.1.1.3). Catalysed by glutamate racemase: CF386_03830.
* LL-2,6-Diaminoheptanedioate <=> meso-2,6-Diaminoheptanedioate (R02735, EC 5.1.1.7). Catalysed by diaminopimelate epimerase: CF386_03575.
* meso-2,6-Diaminoheptanedioate => L-Lysine. meso-2,6-Diaminoheptanedioate <=> L-Lysine + CO2 (R00451, EC 4.1.1.20). Catalysed by diaminopimelate decarboxylase: lysA (CF386_03570).

[Compounds on the reference map, across all species]
Pyruvate; L-Glutamate; 2-Oxoglutarate; Oxaloacetate; Glycine; L-Alanine; L-Lysine; L-Aspartate; L-Arginine; L-Glutamine; L-Serine; L-Methionine; L-Ornithine; L-Phenylalanine; Acetaldehyde; L-Cysteine; D-Alanine; Putrescine; L-Histidine; L-Proline; Phenylpyruvate; L-Threonine; D-Glutamate; D-Aspartate; 5-Aminopentanoate; 2,5-Dioxopentanoate; D-Ornithine; N-Acetyl-L-glutamate; LL-2,6-Diaminoheptanedioate; meso-2,6-Diaminoheptanedioate; UDP-N-acetylmuramoyl-L-alanyl-D-glutamate; D-Lysine; D-Serine; D-Proline; D-Arginine; D-Cysteine; D-Glutamine; D-Threonine; D-Methionine; D-Alanyl-D-alanine; 5-Amino-2-oxopentanoic acid; Hydroxyproline; 4-Methylthio-2-oxobutanoic acid; Bacitracin; Cadaverine; D-Lombricine; 5-Oxo-D-proline; D-Phenylalanine; N-Phospho-D-lombricine; 6-Amino-2-oxohexanoate; 2-Amino-4-oxopentanoic acid; cis-4-Hydroxy-D-proline; 1-Pyrroline-2-carboxylate; 5-Guanidino-2-oxopentanoate; 5-D-Glutamyl-D-glutamyl-peptide; (2R,4S)-2,4-Diaminopentanoate; O-D-Alanyl-poly(ribitol phosphate); 1-Pyrroline-4-hydroxy-2-carboxylate; D-Alanyl-alanyl-poly(glycerolphosphate); (2R,5S)-2,5-Diaminohexanoate; N-Acetyl-D-phenylalanine; 2-Amino-5-oxohexanoate; Linatine; 2-Oxo-4-hydroxy-5-aminovalerate; Pyrrole-2-carboxylate; D-Histidine; Staphylopine; (2S)-2-Amino-4-{[(1R)-1-carboxy-2-(1H-imidazol-4-yl)ethyl]amino}butanoate; N-Acetyl-D-glutamate

This pathway is D-Amino acid metabolism - Paraphotobacterium marinum.
KEGG pathway pmai00470
Class: Metabolism > Metabolism of other amino acids

[Related pathways]
* Glycolysis / Gluconeogenesis; Citrate cycle (TCA cycle); Alanine, aspartate and glutamate metabolism; Glycine, serine and threonine metabolism; Cysteine and methionine metabolism; Lysine biosynthesis; Lysine degradation; Arginine and proline metabolism; Histidine metabolism; Phenylalanine metabolism; Peptidoglycan biosynthesis; Pyruvate metabolism
